A KEGG organism pathway
Organism: Mannheimia haemolytica USDA-ARS-USMARC-183 (Prokaryotes > Bacteria > other Gammaproteobacteria > Mannheimia)
Genes are placed on KEGG's reference pathway by orthology. The organism may not use every step.

Reaction sequence 1:
(1) Acetyl-CoA <=> Acetyl phosphate. Acetyl-CoA + Orthophosphate <=> CoA + Acetyl phosphate (R00230, EC 2.3.1.8). Catalysed by phosphate acetyltransferase: D650_11150.
(2) Acetyl phosphate <=> Acetate. ATP + Acetate <=> ADP + Acetyl phosphate (R00315, EC 2.7.2.1). Catalysed by acetate kinase: D650_11160.

Reaction sequence 2 (genes listed for only part of it):
(1) Acetyl-CoA => Pyruvate. Reaction R01196 or R10866. No gene is listed for this step.
(2) Pyruvate => Phosphoenolpyruvate. Reaction R00199 or R00206. No gene is listed for this step.
(3) Phosphoenolpyruvate => Oxaloacetate. Orthophosphate + Oxaloacetate <=> H2O + Phosphoenolpyruvate + CO2 (R00345, EC 4.1.1.31). Catalysed by phosphoenolpyruvate carboxylase: D650_9940.
(4) Oxaloacetate => (S)-Malate. (S)-Malate + NAD+ <=> Oxaloacetate + NADH + H+ (R00342, EC 1.1.1.37). Catalysed by malate dehydrogenase: D650_5980.
(5) (S)-Malate <=> Fumarate. (S)-Malate <=> Fumarate + H2O (R01082, EC 4.2.1.2). Catalysed by fumarate hydratase, class II: fumC (D650_1560).
(6) Fumarate <=> Succinate. Quinone + Succinate <=> Hydroquinone + Fumarate (R02164, EC 1.3.5.1). Catalysed by succinate dehydrogenase flavoprotein subunit: D650_1470; succinate dehydrogenase iron-sulfur subunit: D650_1480; succinate dehydrogenase subunit C: D650_1490; succinate dehydrogenase subunit D: D650_1500.
(7) Succinate => Succinyl-CoA. ATP + Succinate + CoA <=> ADP + Orthophosphate + Succinyl-CoA (R00405, EC 6.2.1.5). Catalysed by succinyl-CoA synthetase alpha subunit: D650_13380; succinyl-CoA synthetase beta subunit: D650_13370.
(8) Succinyl-CoA => 2-Oxoglutarate. Reaction R01197. No gene is listed for this step.
(9) 2-Oxoglutarate => Isocitrate. Isocitrate + NADP+ <=> 2-Oxoglutarate + CO2 + NADPH + H+ (R00267, EC 1.1.1.42). Catalysed by isocitrate dehydrogenase: D650_11400.
(10) Isocitrate => cis-Aconitate. Isocitrate <=> cis-Aconitate + H2O (R01900, EC 4.2.1.3). Catalysed by aconitate hydratase 2 / 2-methylisocitrate dehydratase: acnB (D650_11390).
(11) cis-Aconitate => Citrate. Citrate <=> cis-Aconitate + H2O (R01325, EC 4.2.1.3). Catalysed by aconitate hydratase 2 / 2-methylisocitrate dehydratase: acnB.
(12) Citrate => (3S)-Citryl-CoA. Reaction R01322. No gene is listed for this step.
(13) (3S)-Citryl-CoA => Oxaloacetate + Acetyl-CoA. Reaction R00354. No gene is listed for this step.

Further reactions:
* Acetyl-CoA => Malonyl-CoA. ATP + Acetyl-CoA + HCO3- <=> ADP + Orthophosphate + Malonyl-CoA (R00742, EC 6.4.1.2). Catalysed by acetyl-CoA carboxylase, biotin carboxylase subunit: accC (D650_25520); acetyl-CoA carboxylase carboxyl transferase subunit alpha: D650_1900; acetyl-CoA carboxylase carboxyl transferase subunit beta: D650_11590; acetyl-CoA carboxylase biotin carboxyl carrier protein: accB (D650_25510).
* 10-Formyltetrahydrofolate => 5,10-Methenyltetrahydrofolate. 5,10-Methenyltetrahydrofolate + H2O <=> 10-Formyltetrahydrofolate + H+ (R01655, EC 3.5.4.9). Catalysed by methylenetetrahydrofolate dehydrogenase (NADP+) / methenyltetrahydrofolate cyclohydrolase: D650_9180.
* 5,10-Methenyltetrahydrofolate => 5,10-Methylenetetrahydrofolate. 5,10-Methylenetetrahydrofolate + NADP+ <=> 5,10-Methenyltetrahydrofolate + NADPH (R01220, EC 1.5.1.5). Catalysed by methylenetetrahydrofolate dehydrogenase (NADP+) / methenyltetrahydrofolate cyclohydrolase: D650_9180.
* 5,10-Methylenetetrahydrofolate => 5-Methyltetrahydrofolate. 5-Methyltetrahydrofolate + NAD+ <=> 5,10-Methylenetetrahydrofolate + NADH + H+ (R07168, EC 1.5.1.54). Catalysed by methylenetetrahydrofolate reductase (NADH): metF (D650_21430).

This pathway is Carbon fixation pathways in prokaryotes - Mannheimia haemolytica USDA-ARS-USMARC-183.
KEGG pathway mhq00720
Class: Metabolism > Energy metabolism

Modules complete in this genome:
* Phosphate acetyltransferase-acetate kinase pathway, acetyl-CoA => acetate (M00579)
